RNA biosynthesis > transcriptional regulation > B3  transcription factor superfamily
Eragrostis curvula, MapMan bin assignment (PLAZA 5.0)

Identifier: 15.5.5
Parent bin: RNA biosynthesis > transcriptional regulation
Child terms with annotated genes: RNA biosynthesis > transcriptional regulation > B3  transcription factor superfamily > transcription factor (ARF) (30); RNA biosynthesis > transcriptional regulation > B3  transcription factor superfamily > transcription factor (REM) (26); RNA biosynthesis > transcriptional regulation > B3  transcription factor superfamily > transcription factor (RAV/NGATHA) (10); RNA biosynthesis > transcriptional regulation > B3  transcription factor superfamily > transcription factor (LAV-VAL) (3); RNA biosynthesis > transcriptional regulation > B3  transcription factor superfamily > transcription factor (LAV-ABI3) (4)

RNA biosynthesis > transcriptional regulation > B3  transcription factor superfamily > transcription factor (ARF) (30):
EJB05_40031, EJB05_54420, EJB05_16443, EJB05_16949, EJB05_53042, EJB05_36832, EJB05_21286, EJB05_25289, EJB05_56449, EJB05_40090, EJB05_01655, EJB05_45841, EJB05_38714, EJB05_36508, EJB05_27018, EJB05_40286, EJB05_56455, EJB05_57040, EJB05_41060, EJB05_48267, EJB05_00351, EJB05_21963, EJB05_41958, EJB05_38689, EJB05_17499,
EJB05_41082, EJB05_43621, EJB05_24436, EJB05_20700, EJB05_42011

RNA biosynthesis > transcriptional regulation > B3  transcription factor superfamily > transcription factor (REM) (26):
EJB05_00633, EJB05_00636, EJB05_00669, EJB05_00672, EJB05_00673, EJB05_00675, EJB05_00676, EJB05_00687, EJB05_05607, EJB05_05636, EJB05_07778, EJB05_09747, EJB05_14779, EJB05_14780, EJB05_17132, EJB05_27888, EJB05_28823, EJB05_28834, EJB05_32752, EJB05_32773, EJB05_33851, EJB05_33861, EJB05_36070, EJB05_36140, EJB05_49163,
EJB05_50913

RNA biosynthesis > transcriptional regulation > B3  transcription factor superfamily > transcription factor (RAV/NGATHA) (10):
EJB05_02334 EJB05_02336 EJB05_19534 EJB05_21769 EJB05_29420 EJB05_33652 EJB05_33687 EJB05_37487 EJB05_46651 EJB05_46666

RNA biosynthesis > transcriptional regulation > B3  transcription factor superfamily > transcription factor (LAV-VAL) (3):
EJB05_58010, EJB05_10530, EJB05_11779

RNA biosynthesis > transcriptional regulation > B3  transcription factor superfamily > transcription factor (LAV-ABI3) (4):
EJB05_17221, EJB05_16055, EJB05_40146, EJB05_10356
